Organism: Amphritea opalescens. Proteins placed by automatic annotation (unreviewed entries).

Other members. Genes: efp (EH243_04965, A0A430KTV1)

Pathway: polypeptide chain elongation (protein biosynthesis) in Amphritea opalescens.
